Organism: Actinidia chinensis
Source: MapMan bin assignment (PLAZA 5.0)

Genes assigned to this bin (2):
- Actinidia05003
- Actinidia30402

MapMan bin: Coenzyme metabolism > NAD/NADP biosynthesis > nicotinamide/nicotinate mononucleotide adenylyltransferase
Identifier: 7.9.3
Parent bin: Coenzyme metabolism > NAD/NADP biosynthesis
